AMP biosynthesis via de novo pathway in Pseudotabrizicola algicola

Class: Purine metabolism. Proteins placed by automatic annotation (unreviewed entries).

Sub-pathway: AMP from IMP
Step 1 of 2: adenylosuccinate synthase (EC 6.3.4.4). Genes: purA (G3572_06425, A0A6B3RS00)
  IMP + L-aspartate + GTP = N(6)-(1,2-dicarboxyethyl)-AMP + GDP + phosphate + 2 H(+) [RHEA:15753]
Step 2 of 2: adenylosuccinate lyase (EC 4.3.2.2). Genes: G3572_01445 (A0A6B3RP84)
  (2S)-2-[5-amino-1-(5-phospho-beta-D-ribosyl)imidazole-4-carboxamido]succinate = 5-amino-1-(5-phospho-beta-D-ribosyl)imidazole-4-carboxamide + fumarate [RHEA:23920]
  N(6)-(1,2-dicarboxyethyl)-AMP = fumarate + AMP [RHEA:16853]
